Organism: Anaerococcus octavius. Proteins placed by automatic annotation (unreviewed entries).

Sub-pathway: carbamoyl phosphate from L-arginine
Step 1 of 2: arginine deiminase (EC 3.5.3.6). Genes: arcA (CYJ34_01740, A0A2I1MBF2)
  L-arginine + H2O = L-citrulline + NH4(+) [RHEA:19597]

Pathway: L-arginine degradation via ADI pathway (amino-acid degradation) in Anaerococcus octavius.
